# Glycerophospholipid metabolism - Puccinia striiformis f. sp. tritici (wheat yellow rust fungus)
KEGG pathway pstr00564
Organism: Puccinia striiformis f. sp. tritici (wheat yellow rust fungus) (Eukaryotes > Fungi > Basidiomycetes > Pucciniomycetes)
Derived from the reference map by orthology, which does not show that the pathway is active here.
Class: Metabolism > Lipid metabolism

## Reactions
- Phosphatidate => 1,2-Diacyl-sn-glycerol. Phosphatidate + H2O <=> 1,2-Diacyl-sn-glycerol + Orthophosphate (R02239, EC 3.1.3.4). Catalysed by phosphatidate phosphatase LPIN: Pst134EA_002667; diacylglycerol diphosphate phosphatase / phosphatidate phosphatase: Pst134EA_004793, Pst134EA_020724.
- 1,2-Diacyl-sn-glycerol => Phosphatidate. CTP + 1,2-Diacyl-sn-glycerol <=> CDP + Phosphatidate (R09944, EC 2.7.1.174). Catalysed by diacylglycerol kinase (CTP): Pst134EA_019480.
- 1-Acyl-sn-glycero-3-phosphocholine => Phosphatidylcholine. Acyl-CoA + 1-Acyl-sn-glycero-3-phosphocholine <=> CoA + Phosphatidylcholine (R01318, EC 2.3.1.23). Catalysed by lysophospholipid acyltransferase: Pst134EA_011079.
- sn-Glycerol 3-phosphate <=> Glycerone phosphate. sn-Glycerol 3-phosphate + NAD+ <=> Glycerone phosphate + NADH + H+ (R00842, EC 1.1.1.8). Catalysed by glycerol-3-phosphate dehydrogenase (NAD+): Pst134EA_004770.
- 1-Acyl-sn-glycerol 3-phosphate => Phosphatidate. Phosphatidate + CoA <=> 1-Acyl-sn-glycerol 3-phosphate + Acyl-CoA (R02241, EC 2.3.1.51). Catalysed by lysophosphatidate acyltransferase: Pst134EA_026784; lysophospholipid acyltransferase: Pst134EA_011079.
- sn-Glycerol 3-phosphate <=> Glycerone phosphate. sn-Glycerol 3-phosphate + FAD <=> Glycerone phosphate + FADH2 (R00848, EC 1.1.5.3). Catalysed by glycerol-3-phosphate dehydrogenase: Pst134EA_020985.
- sn-Glycerol 3-phosphate => 1-Acyl-sn-glycerol 3-phosphate. sn-Glycerol 3-phosphate + Acyl-CoA <=> 1-Acyl-sn-glycerol 3-phosphate + CoA (R00851, EC 2.3.1.15). Catalysed by glycerol-3-phosphate O-acyltransferase / dihydroxyacetone phosphate acyltransferase: Pst134EA_017105, Pst134EA_017602, Pst134EA_017702.
- 1-Acyl-sn-glycero-3-phosphoethanolamine => Phosphatidylethanolamine. Phosphatidylethanolamine + CoA <=> 1-Acyl-sn-glycero-3-phosphoethanolamine + Acyl-CoA (R04480, EC 2.3.1.23). Catalysed by lysophospholipid acyltransferase: Pst134EA_011079.
- Phosphatidylglycerol => 1,2-Diacyl-sn-glycerol + 1,2-Diacyl-sn-glycerol. Phosphatidylglycerol + H2O <=> 1,2-Diacyl-sn-glycerol + sn-Glycerol 3-phosphate (R02027, EC 3.1.4.-). Catalysed by phosphatidylglycerol phospholipase C: Pst134EA_006951.
- 1-Acylglycerophosphoinositol => 1-Phosphatidyl-D-myo-inositol. Acyl-CoA + 1-Acylglycerophosphoinositol <=> CoA + 1-Phosphatidyl-D-myo-inositol (R09034, EC 2.3.1.-). Catalysed by lysophospholipid acyltransferase: Pst134EA_011079.
- 1-Acyl-sn-glycero-3-phosphoserine => Phosphatidylserine. Acyl-CoA + 1-Acyl-sn-glycero-3-phosphoserine <=> CoA + Phosphatidylserine (R09035, EC 2.3.1.-). Catalysed by lysophospholipid acyltransferase: Pst134EA_011079.
- 1-Acyl-sn-glycero-3-phosphoglycerol => Phosphatidylglycerol. Acyl-CoA + 1-Acyl-sn-glycero-3-phosphoglycerol <=> CoA + Phosphatidylglycerol (R09036, EC 2.3.1.-). Catalysed by lysophospholipid acyltransferase: Pst134EA_011079.

## Modules complete in this genome
- Phosphatidylcholine (PC) biosynthesis, PE => PC (M00091)
- Phosphatidylethanolamine (PE) biosynthesis, PA => PS => PE (M00093)
